Organism: Prochlorococcus marinus subsp. pastoris str. CCMP1986. Proteins placed by automatic annotation (unreviewed entries).

Other members. Genes: glgC (PMM0769, Q7V1T6)

Pathway: glycogen biosynthesis (glycan biosynthesis) in Prochlorococcus marinus subsp. pastoris str. CCMP1986.
